One subsystem of AGORA2 Odoribacter splanchnicus ERR1204067, a genome-scale metabolic model of Odoribacter splanchnicus ERR1204067, version 2.01: 6 reactions and 6 genes.
Reactions are grouped by the subsystem they have in other AGORA2 strains.

- 5-amino-1-(5-phospho-D-ribosyl)imidazole + H2O -> 4-Amino-5-hydroxymethyl-2-methylpyrimidine + glycolaldehyde + 0.5 O2 + phosphate in the cytoplasm. 4-amino-5-hydroxymethyl-2-methylpyrimidine synthetase, encoded by ERR1204067.contigs.RAST.CDS.3613.
- 5-amino-1-(5-phospho-D-ribosyl)imidazole + H2O + NAD+ -> 4-Amino-2-methyl-5-phosphomethylpyrimidine + 2 Formate + 3 H+ + NADH in the cytoplasm. 4-amino-2-methyl-5-phosphomethylpyrimidine synthetase, no gene assigned.
- ATP + L-cysteine + 1-deoxy-D-xylulose 5-phosphate + L-tyrosine -> 4-Hydroxy-benzyl alcohol + 4-Methyl-5-(2-phosphoethyl)-thiazole + L-alanine + AMP + CO2 + H2O + H+ + Diphosphate in the cytoplasm. thiazole phosphate synthesis, encoded by unknown genes and ERR1204067.contigs.RAST.CDS.3609 and ERR1204067.contigs.RAST.CDS.3611.
- 2-Methyl-4-amino-5-hydroxymethylpyrimidine diphosphate + 4-Methyl-5-(2-phosphoethyl)-thiazole + H+ -> Diphosphate + Thiamin monophosphate in the cytoplasm. thiamine-phosphate diphosphorylase (EC 2.5.1.3), encoded by ERR1204067.contigs.RAST.CDS.3612.
- ATP + Thiamin monophosphate -> ADP + Thiamine diphosphate in the cytoplasm. thiamine-phosphate kinase (EC 2.7.4.16), encoded by ERR1204067.contigs.RAST.CDS.2545.
- ATP + Thiamin -> AMP + H+ + Thiamine diphosphate in the cytoplasm. Thiamin Pyrophosphokinase (Ec 2.7.6.2), encoded by ERR1204067.contigs.RAST.CDS.2033.

Subsystem: Thiamine metabolism